Mitochondrial translation

Organism: Sus scrofa
Source: Reactome R-SSC-5368287; GO: mitochondrial translation (GO:0032543)

Inferred computationally, by protein orthology, from the curated human pathway; names of forms and residue numbers follow that pathway's proteins.

Evidence (PubMed): 23149385, 27029019, 24362565, 34923906, 25088301, 33878294, 22729854, 22959417, 33966939, 22986124, 20186120, 23958563, 19716793, 24799711, 33243891, 24440477, 20601428, 22172991, 24842111, 24911204, 19962410

Parent pathway: Translation
Contains the pathways:
- Mitochondrial ribosome-associated quality control
- Mitochondrial translation elongation
- Mitochondrial translation termination

Members (sub-pathways included) (103): A0A0M3KL56, A0A5G2QZ25, ATP6, ATP8, AURKAIP1, CHCHD1, COX1, COX2, COX3, CYTB, ERAL1, GADD45GIP1, GFM1, GFM2, KGD4, MALSU1, MIEF1, MRPL1, MRPL10, MRPL11, MRPL12, MRPL13, MRPL14, MRPL15, MRPL16, MRPL17, MRPL18, MRPL19, MRPL2, MRPL20, MRPL21, MRPL22, MRPL23, MRPL24, MRPL28, MRPL3, MRPL30, MRPL32, MRPL33, MRPL34, MRPL35, MRPL36, MRPL37, MRPL38, MRPL39, MRPL4, MRPL40, MRPL41, MRPL42, MRPL43, MRPL44, MRPL45, MRPL46, MRPL47, MRPL48, MRPL49, MRPL50, MRPL51, MRPL52, MRPL54, MRPL55, MRPL57, MRPL58, MRPL9, MRPS10, MRPS11, MRPS12, MRPS14, MRPS15, MRPS17, MRPS18A, MRPS18B, MRPS18C, MRPS2, MRPS21, MRPS22, MRPS23, MRPS24, MRPS25, MRPS26, MRPS27, MRPS30, MRPS31, MRPS33, MRPS34, MRPS35, MRPS5, MRPS6, MRPS7, MRPS9, MRRF, MTRF1, MTRF1L, ND1, ND2, ND3, ND4, ND4L, ND5, ND6, NDUFAB1, OXA1L, PTCD3